# Redox homeostasis > ascorbate-based redox regulation > ascorbate metabolism > L-galactose biosynthesis pathway > L-galactono-1,4-lactone dehydrogenase (GLDH)

Organism: Malus domestica
Source: MapMan bin assignment (PLAZA 5.0)

Genes assigned to this bin (3):
- MD00G1048800
- MD00G1074000
- MD12G1091400

Identifier: 10.5.6.1.8
Parent bin: Redox homeostasis > ascorbate-based redox regulation > ascorbate metabolism > L-galactose biosynthesis pathway
